# RNA processing > messenger ribonucleoparticle (mRNP) export > TREX/THO mRNP trafficking complex > THO subcomplex > component THOC6

Organism: Triticum turgidum
Source: MapMan bin assignment (PLAZA 5.0)

Genes assigned to this bin (2):
- TRITD5Av1G137230
- TRITD5Bv1G116710

Identifier: 16.10.1.1.5
Parent bin: RNA processing > messenger ribonucleoparticle (mRNP) export > TREX/THO mRNP trafficking complex > THO subcomplex
